Acetyl-CoA biosynthesis in Flaviflexus salsibiostraticola

Class: Metabolic intermediate biosynthesis. Proteins placed by automatic annotation (unreviewed entries).

Sub-pathway: acetyl-CoA from acetate
Step 1 of 2: acetate kinase (EC 2.7.2.1). Genes: ackA (EJO69_04785, A0A3Q8WUY7)
  acetate + ATP = acetyl phosphate + ADP [RHEA:11352]
